MapMan bin: Carbohydrate metabolism > sucrose metabolism > degradation > sucrose synthase
Species: Saccharum spontaneum
Database: MapMan bin assignment (PLAZA 5.0)
Identifier: 3.1.4.2
Parent bin: Carbohydrate metabolism > sucrose metabolism > degradation

Genes assigned to this bin (16):
- Sspon.01G0009300-1A
- Sspon.01G0009300-2B
- Sspon.01G0009300-3C
- Sspon.01G0009300-4D
- Sspon.01G0011850-1A
- Sspon.01G0011850-1P
- Sspon.01G0011850-1T
- Sspon.01G0011850-2B
- Sspon.01G0011850-3C
- Sspon.01G0011850-4D
- Sspon.08G0000390-1A
- Sspon.08G0000390-2B
- Sspon.08G0000390-3C
- Sspon.08G0022540-1B
- Sspon.08G0022540-2C
- Sspon.08G0022540-3D
